Organism: Alicycliphilus denitrificans K601, genome GCF_000204645.1 (Betaproteobacteria); 9 of 12 orthologous groups of one pathway present.

- RlmE, 23S rRNA U2552 (ribose-2'-O)-methylase RlmE/FtsJ (COG0293; EC 2.1.1.166): ALIDE2_RS13340 (WP_013519323.1, 220 aa)
  uridine(2552) in 23S rRNA + S-adenosyl-L-methionine = 2'-O-methyluridine(2552) in 23S rRNA + S-adenosyl-L-homocysteine + H(+)
- RlmH, 23S rRNA pseudoU1915 N3-methylase RlmH (COG1576; EC 2.1.1.177): ALIDE2_RS11670 (WP_013722150.1, 155 aa)
  pseudouridine(1915) in 23S rRNA + S-adenosyl-L-methionine = N(3)-methylpseudouridine(1915) in 23S rRNA + S-adenosyl-L-homocysteine + H(+)
- RlmJ, 23S rRNA A2030 N6-methylase RlmJ (COG2961; EC 2.1.1.266): ALIDE2_RS03290 (WP_041700590.1, 297 aa)
  adenosine(2030) in 23S rRNA + S-adenosyl-L-methionine = N(6)-methyladenosine(2030) in 23S rRNA + S-adenosyl-L-homocysteine + H(+)
- RlmK, 23S rRNA G2069 N7-methylase RlmK or C1962 C5-methylase RlmI (COG1092; EC 2.1.1.264): ALIDE2_RS12120 (WP_013519066.1, 313 aa)
  guanosine(2069) in 23S rRNA + S-adenosyl-L-methionine = N(2)-methylguanosine(2069) in 23S rRNA + S-adenosyl-L-homocysteine + H(+)
- RlmL, 23S rRNA G2445 N2-methylase RlmL (COG0116; EC 2.1.1.173): ALIDE2_RS21955 (WP_013520824.1, 422 aa)
  guanosine(2445) in 23S rRNA + S-adenosyl-L-methionine = N(2)-methylguanosine(2445) in 23S rRNA + S-adenosyl-L-homocysteine + H(+)
- RlmN, 23S rRNA A2503 and tRNA A37 adenine C2-methylase RlmN (COG0820; EC 2.1.1.192): ALIDE2_RS07020 (WP_013721679.1, 374 aa)
  (1) adenosine(2503) in 23S rRNA + 2 reduced [2Fe-2S]-[ferredoxin] + 2 S-adenosyl-L-methionine = 2-methyladenosine(2503) in 23S rRNA + 5'-deoxyadenosine + L-methionine + 2 oxidized [2Fe-2S]-[ferredoxin] + S-adenosyl-L-homocysteine. (2) adenosine(37) in tRNA + 2 reduced [2Fe-2S]-[ferredoxin] + 2 S-adenosyl-L-methionine = 2-methyladenosine(37) in tRNA + 5'-deoxyadenosine + L-methionine + 2 oxidized [2Fe-2S]-[ferredoxin] + S-adenosyl-L-homocysteine
- RlhA, 23S rRNA C2501 and tRNA U34 5'-hydroxylation protein RlhA/YrrN/YrrO (COG0826): ALIDE2_RS06565 (WP_174764562.1, 301 aa), ALIDE2_RS06570 (WP_013519934.1, 373 aa), ALIDE2_RS11140 (WP_013518824.1, 457 aa), ALIDE2_RS14515 (WP_013722421.1, 657 aa)
- RluA, 23S rRNA- or tRNA-specific pseudouridine synthase RluA (COG0564; EC 5.4.99.28;EC 5.4.99.29): ALIDE2_RS06245 (WP_013519998.1, 339 aa), ALIDE2_RS07000 (WP_238530138.1, 327 aa), ALIDE2_RS11320 (WP_174764512.1, 239 aa), ALIDE2_RS11840 (WP_013519016.1, 225 aa), ALIDE2_RS14435 (WP_013722413.1, 316 aa)
  uridine(32) in tRNA = pseudouridine(32) in tRNA; uridine(746) in 23S rRNA = pseudouridine(746) in 23S rRNA
- YhaM, 23S rRNA maturation 3'-5' exoribonuclease YhaM (COG3481): ALIDE2_RS09070 (WP_013721905.1, 614 aa), ALIDE2_RS09800 (WP_013722026.1, 621 aa)
Not found in this genome: RlmF (COG3129), RlmM (COG2933), MrnC (COG1939)

Pathway or system: 23S rRNA modification.
